Organism: Thiohalospira halophila DSM 15071. Proteins placed by automatic annotation (unreviewed entries).

Sub-pathway: 5-aminolevulinate from L-glutamyl-tRNA(Glu)
Step 1 of 2: glutamyl-tRNA reductase (EC 1.2.1.70). Genes: hemA (SAMN05660831_01931, A0A1I1TKZ9)
  (S)-4-amino-5-oxopentanoate + tRNA(Glu) + NADP(+) = L-glutamyl-tRNA(Glu) + NADPH + H(+) [RHEA:12344]
Step 2 of 2: glutamate-1-semialdehyde 2,1-aminomutase (EC 5.4.3.8). Genes: hemL (SAMN05660831_02224, A0A1I1UVR9)
  (S)-4-amino-5-oxopentanoate = 5-aminolevulinate [RHEA:14265]

Sub-pathway: coproporphyrinogen-III from 5-aminolevulinate
Step 1 of 4: porphobilinogen synthase (EC 4.2.1.24). Genes: SAMN05660831_02381 (A0A1I1VGC3)
  2 5-aminolevulinate = porphobilinogen + 2 H2O + H(+) [RHEA:24064]
Step 2 of 4: hydroxymethylbilane synthase (EC 2.5.1.61). Genes: hemC (SAMN05660831_02355, A0A1I1VEA4)
  4 porphobilinogen + H2O = hydroxymethylbilane + 4 NH4(+) [RHEA:13185]
Step 3 of 4: uroporphyrinogen-III synthase (EC 4.2.1.75). Genes: SAMN05660831_02354 (A0A1I1VGQ2)
  hydroxymethylbilane = uroporphyrinogen III + H2O [RHEA:18965]
Step 4 of 4: uroporphyrinogen decarboxylase (EC 4.1.1.37). Genes: hemE (SAMN05660831_01846, A0A1I1TB63)
  uroporphyrinogen III + 4 H(+) = coproporphyrinogen III + 4 CO2 [RHEA:19865]

Sub-pathway: protoporphyrinogen-IX from coproporphyrinogen-III (AdoMet route)
Step 1 of 1: coproporphyrinogen dehydrogenase (EC 1.3.98.3). Genes: SAMN05660831_00122 (A0A1I1N5P2)
  coproporphyrinogen III + 2 S-adenosyl-L-methionine = protoporphyrinogen IX + 2 5'-deoxyadenosine + 2 L-methionine + 2 CO2 [RHEA:15425]

Sub-pathway: protoporphyrinogen-IX from coproporphyrinogen-III (O2 route)
Step 1 of 1: coproporphyrinogen oxidase (EC 1.3.3.3). Genes: hemF (SAMN05660831_01477, A0A1I1RJI0)
  coproporphyrinogen III + O2 + 2 H(+) = protoporphyrinogen IX + 2 CO2 + 2 H2O [RHEA:18257]

Sub-pathway: protoporphyrin-IX from protoporphyrinogen-IX
Step 1 of 1. Genes: SAMN05660831_02212 (A0A1I1UUK4)
  protoporphyrinogen IX + 3 A = protoporphyrin IX + 3 AH2 [RHEA:62000]

Pathway: protoporphyrin-IX biosynthesis (porphyrin-containing compound metabolism) in Thiohalospira halophila DSM 15071.
